Organism: Methanobacterium formicicum. Proteins placed by automatic annotation (unreviewed entries).

Sub-pathway: 5,10-methenyl-5,6,7,8-tetrahydromethanopterin from CO(2)
Step 1 of 3: formylmethanofuran dehydrogenase (EC 1.2.7.12). Genes: fwdC (MB9_0144, A0A090I6Q2)
  N-formylmethanofuran + 2 oxidized [2Fe-2S]-[ferredoxin] + H2O = methanofuran + 2 reduced [2Fe-2S]-[ferredoxin] + CO2 + H(+) [RHEA:19841]
Step 2 of 3: formylmethanofuran--tetrahydromethanopterin N-formyltransferase (EC 2.3.1.101). Genes: ftr (MB9_2193, A0A0S4FRT9)
  N-formylmethanofuran + 5,6,7,8-tetrahydromethanopterin + H(+) = N(5)-formyl-5,6,7,8-tetrahydromethanopterin + methanofuran [RHEA:18061]
Step 3 of 3: methenyltetrahydromethanopterin cyclohydrolase (EC 3.5.4.27). Genes: mch (MB9_0606, A0A090I5H3)
  5,10-methenyl-5,6,7,8-tetrahydromethanopterin + H2O = N(5)-formyl-5,6,7,8-tetrahydromethanopterin + H(+) [RHEA:19053]

Sub-pathway: 5,10-methylene-5,6,7,8-tetrahydromethanopterin from 5,10-methenyl-5,6,7,8-tetrahydromethanopterin (coenzyme F420 route)
Step 1 of 1: methylenetetrahydromethanopterin dehydrogenase (EC 1.5.98.1). Genes: mtd (MB9_0004, A0A089Z7S3)
  5,10-methylenetetrahydromethanopterin + oxidized coenzyme F420-(gamma-L-Glu)(n) + 2 H(+) = 5,10-methenyl-5,6,7,8-tetrahydromethanopterin + reduced coenzyme F420-(gamma-L-Glu)(n) [RHEA:16721]

Sub-pathway: methyl-coenzyme M from 5,10-methylene-5,6,7,8-tetrahydromethanopterin
Step 1 of 2: 5,10-methylenetetrahydromethanopterin reductase (EC 1.5.98.2). Genes: mer (MB9_1786, A0A090I573)
  5-methyl-5,6,7,8-tetrahydromethanopterin + oxidized coenzyme F420-(gamma-L-Glu)(n) + H(+) = 5,10-methylenetetrahydromethanopterin + reduced coenzyme F420-(gamma-L-Glu)(n) [RHEA:21144]
Step 2 of 2: tetrahydromethanopterin S-methyltransferase (EC 7.2.1.4). Genes: mtrF (MB9_1983, A0A089ZAB4), mtrB (MB9_1985, A0A089ZHC6), mtrA1 (MB9_0643, A0A089ZIJ4), mtrA2 (MB9_0280, A0A089ZVQ8), mtrA3 (MB9_1984, A0A090I2G3), mtrC (MB9_1986, A0A090I5I0), mtrE (MB9_1988, A0A090I7V9), mtrG (MB9_1982, A0A090JUU7), mtrD (MB9_1987, A0A090JUV1)
  5-methyl-5,6,7,8-tetrahydromethanopterin + coenzyme M + 2 Na(+)(in) = 5,6,7,8-tetrahydromethanopterin + methyl-coenzyme M + 2 Na(+)(out) [RHEA:53492]

Pathway: methanogenesis from CO(2) (one-carbon metabolism) in Methanobacterium formicicum.
